MapMan bin: RNA biosynthesis > organelle machinery > RNA polymerase activities > plastid-encoded RNA polymerase (PEP) complex > regulatory co-factor components > component TAC16
Species: Eucalyptus grandis
Database: MapMan bin assignment (PLAZA 5.0)
Identifier: 15.6.1.2.3.6
Parent bin: RNA biosynthesis > organelle machinery > RNA polymerase activities > plastid-encoded RNA polymerase (PEP) complex > regulatory co-factor components

Genes assigned to this bin (1):
- LOC104432691 (protein PLASTID TRANSCRIPTIONALLY ACTIVE 16, chloroplastic)
